EMBL GEMs Siccibacter turicensis LMG 23730: Histidine metabolism
Organism: Siccibacter turicensis LMG 23730
11 reactions and 11 genes.
The model file names no subsystems; reactions are grouped by the subsystem or pathway that their identifiers have in BiGG, VMH, KEGG or MetaCyc, so a group may be only a fragment of its pathway.

- Allantoate + H2O <=> (-)-Ureidoglycolate + Urea in the cytosol. Allantoate amidinohydrolase  reversible (EC 3.5.3.4), no gene assigned.
- ATP + Alpha-D-Ribose 5-phosphate <=> AMP + H+ + 5-Phospho-alpha-D-ribose 1-diphosphate in the cytosol. Phosphoribosylpyrophosphate synthetase (EC 2.7.6.1), encoded by WP_024562733.1 or WP_071789285.1.
- ATP + 5-Phospho-alpha-D-ribose 1-diphosphate => Diphosphate + 1-(5-Phosphoribosyl)-ATP in the cytosol. ATP phosphoribosyltransferase (EC 2.4.2.17), encoded by hisG [WP_024550506_1].
- H2O + 1-(5-Phosphoribosyl)-ATP => H+ + Diphosphate + 1-(5-Phosphoribosyl)-AMP in the cytosol. Phosphoribosyl-ATP pyrophosphatase (EC 3.6.1.31), encoded by WP_024550499.1.
- H2O + 1-(5-Phosphoribosyl)-AMP => 1-(5-Phosphoribosyl)-5-[(5-phosphoribosylamino)methylideneamino]imidazole-4-carboxamide in the cytosol. Phosphoribosyl-AMP cyclohydrolase (EC 3.5.4.19), encoded by WP_024550499.1.
- 1-(5-Phosphoribosyl)-5-[(5-phosphoribosylamino)methylideneamino]imidazole-4-carboxamide <=> 5-[(5-phospho-1-deoxyribulos-1-ylamino)methylideneamino]-1-(5-phosphoribosyl)imidazole-4-carboxamide in the cytosol. 1-(5-phosphoribosyl)-5-[(5-phosphoribosylamino)methylideneamino)imidazole-4-carboxamide isomerase (EC 5.3.1.16), encoded by WP_024550501.1.
- L-Glutamine + 5-[(5-phospho-1-deoxyribulos-1-ylamino)methylideneamino]-1-(5-phosphoribosyl)imidazole-4-carboxamide => 5-Amino-1-(5-Phospho-D-ribosyl)imidazole-4-carboxamide + D-erythro-1-(Imidazol-4-yl)glycerol 3-phosphate + L-Glutamate + H+ in the cytosol. Imidazole-glycerol-3-phosphate synthase (EC 4.1.3.-), encoded by hisF [WP_024550500_1] and hisH [WP_024550502_1].
- D-erythro-1-(Imidazol-4-yl)glycerol 3-phosphate => H2O + 3-(Imidazol-4-yl)-2-oxopropyl phosphate in the cytosol. Imidazoleglycerol-phosphate dehydratase (EC 4.2.1.19), encoded by WP_024550503.1.
- L-Glutamate + 3-(Imidazol-4-yl)-2-oxopropyl phosphate => 2-Oxoglutarate + L-Histidinol phosphate in the cytosol. Histidinol-phosphate transaminase (EC 2.6.1.9), encoded by WP_024550504.1.
- H2O + L-Histidinol phosphate => L-Histidinol + Phosphate in the cytosol. Histidinol-phosphatase (EC 3.1.3.15), encoded by WP_024549821.1 or WP_024550503.1.
- H2O + L-Histidinol + 2 NAD+ => 3 H+ + L-Histidine + 2 NADH in the cytosol. Histidinol dehydrogenase (EC 1.1.1.23), encoded by WP_024550505.1.